Lysine degradation - Fervidobacterium ngatamarikiense
KEGG pathway fng00310
Organism: Fervidobacterium ngatamarikiense (Prokaryotes > Bacteria > Thermotogota > Fervidobacterium)
Projected from a reference pathway through KEGG orthologs, so not all of it need apply to this organism.
Only part of this genome's gene assignments is listed here.
Class: Metabolism > Amino acid metabolism

Reactions:
- Acetoacetyl-CoA => Acetyl-CoA. 2 Acetyl-CoA <=> CoA + Acetoacetyl-CoA (R00238, EC 2.3.1.9). Catalysed by acetyl-CoA C-acetyltransferase: JM64_01175.
- L-Lysine <=> (3S)-3,6-Diaminohexanoate (R00461, EC 5.4.3.2). Catalysed by lysine 2,3-aminomutase: JM64_03870.
- (2R,5S)-2,5-Diaminohexanoate <=> 2-Amino-5-oxohexanoate. (2R,5S)-2,5-Diaminohexanoate + H2O + NAD+ <=> 2-Amino-5-oxohexanoate + Ammonia + NADH + H+ (R04687, EC 1.4.1.12). Catalysed by 2,4-diaminopentanoate dehydrogenase: JM64_07205.
- (2R,5S)-2,5-Diaminohexanoate <=> 2-Amino-5-oxohexanoate. (2R,5S)-2,5-Diaminohexanoate + H2O + NADP+ <=> 2-Amino-5-oxohexanoate + Ammonia + NADPH + H+ (R04688, EC 1.4.1.12). Catalysed by 2,4-diaminopentanoate dehydrogenase: JM64_07205.
